UMP biosynthesis via salvage pathway in Dendrobium catenatum

Class: Pyrimidine metabolism. Proteins placed by automatic annotation (unreviewed entries).

Sub-pathway: UMP from uridine
Step 1 of 1: uridine/cytidine kinase (EC 2.7.1.48). Genes: UKL1 (MA16_Dca018336, A0A2I0VWP5)
  uridine + ATP = UMP + ADP + H(+) [RHEA:16825]
  cytidine + ATP = CMP + ADP + H(+) [RHEA:24674]
Step 1 of 1: uridine/cytidine kinase (EC 2.7.1.48). Genes: UKL4 (MA16_Dca006455, A0A2I0X7W2)
  cytidine + ATP = CMP + ADP + H(+) [RHEA:24674]
  uridine + ATP = UMP + ADP + H(+) [RHEA:16825]

Not placed at a step:
Other members. Genes: UPP (MA16_Dca018279, A0A2I0W182)
